Betaine biosynthesis via choline pathway in Aspergillus niger CBS 513.88

Class: Amine and polyamine biosynthesis. Proteins placed by automatic annotation (unreviewed entries).

Sub-pathway: betaine aldehyde from choline (monooxygenase route)
Step 1 of 1: choline monooxygenase (EC 1.14.15.7). Genes: An04g09810 (A2QK94), An07g00790 (A2QM48), An15g01580 (A2R4U0)
  choline + 2 reduced [2Fe-2S]-[ferredoxin] + O2 + 2 H(+) = betaine aldehyde hydrate + 2 oxidized [2Fe-2S]-[ferredoxin] + H2O [RHEA:17769]
